Tyrosine metabolism - Arcobacter roscoffensis
KEGG pathway aros00350
Organism: Arcobacter roscoffensis (Prokaryotes > Bacteria > Campylobacterota > Arcobacter)
The steps and any description are KEGG's general ones. This genome's genes are matched to them by orthology.
Class: Metabolism > Amino acid metabolism

## Reactions
  L-Tyrosine <=> 3-(4-Hydroxyphenyl)pyruvate. L-Tyrosine + 2-Oxoglutarate <=> 3-(4-Hydroxyphenyl)pyruvate + L-Glutamate (R00734, EC 2.6.1.1, 2.6.1.9). Catalysed by aspartate aminotransferase: NJU99_09765; histidinol-phosphate aminotransferase: hisC (NJU99_01530).
  Succinate semialdehyde => Succinate. Succinate semialdehyde + NAD+ + H2O <=> Succinate + NADH + H+ (R00713, EC 1.2.1.16). Catalysed by succinate-semialdehyde dehydrogenase / glutarate-semialdehyde dehydrogenase: NJU99_05345.
  Succinate semialdehyde => Succinate. Succinate semialdehyde + NADP+ + H2O <=> Succinate + NADPH + H+ (R00714, EC 1.2.1.16, 1.2.1.79). Catalysed by succinate-semialdehyde dehydrogenase / glutarate-semialdehyde dehydrogenase: NJU99_05345.
  3,4-Dihydroxyphenylethyleneglycol <=> 3,4-Dihydroxymandelaldehyde. 3,4-Dihydroxyphenylethyleneglycol + NAD+ <=> 3,4-Dihydroxymandelaldehyde + NADH + H+ (R04880, EC 1.1.1.1). Catalysed by alcohol dehydrogenase: NJU99_09520.
